NAD(+) biosynthesis in Klenkia soli

Class: Cofactor biosynthesis. Proteins placed by automatic annotation (unreviewed entries).

Sub-pathway: iminoaspartate from L-aspartate (oxidase route)
Step 1 of 1: L-aspartate oxidase (EC 1.4.3.16). Genes: SAMN05660199_02867 (A0A1H0NJT3)
  L-aspartate + O2 = iminosuccinate + H2O2 [RHEA:25876]

Sub-pathway: nicotinate D-ribonucleotide from nicotinate
Step 1 of 1: nicotinate phosphoribosyltransferase (EC 6.3.4.21). Genes: SAMN05660199_02045 (A0A1H0K6K1)
  5-phospho-alpha-D-ribose 1-diphosphate + nicotinate + ATP + H2O = nicotinate beta-D-ribonucleotide + ADP + phosphate + diphosphate [RHEA:36163]

Sub-pathway: quinolinate from L-kynurenine
Step 2 of 3: kynureninase (EC 3.7.1.3). Genes: kynU (SAMN05660199_02168, A0A1H0KKL6)
  3-hydroxy-L-kynurenine + H2O = 3-hydroxyanthranilate + L-alanine + H(+) [RHEA:25143]
  L-kynurenine + H2O = anthranilate + L-alanine + H(+) [RHEA:16813]

Sub-pathway: nicotinate D-ribonucleotide from quinolinate
Step 1 of 1: nicotinate-nucleotide diphosphorylase (carboxylating) (EC 2.4.2.19). Genes: SAMN05660199_02868 (A0A1H0NJJ7)
  nicotinate beta-D-ribonucleotide + CO2 + diphosphate = quinolinate + 5-phospho-alpha-D-ribose 1-diphosphate + 2 H(+) [RHEA:12733]

Sub-pathway: deamido-NAD(+) from nicotinate D-ribonucleotide
Step 1 of 1: nicotinate-nucleotide adenylyltransferase (EC 2.7.7.18). Genes: nadD (SAMN05660199_02208, A0A1H0KQJ6)
  nicotinate beta-D-ribonucleotide + ATP + H(+) = deamido-NAD(+) + diphosphate [RHEA:22860]

Sub-pathway: NAD(+) from deamido-NAD(+) (L-Gln route)
Step 1 of 1: NAD(+) synthase (glutamine-hydrolyzing) (EC 6.3.5.1). Genes: nadE (SAMN05660199_03010, A0A1H0P8Z2)
  deamido-NAD(+) + L-glutamine + ATP + H2O = L-glutamate + AMP + diphosphate + NAD(+) + H(+) [RHEA:24384]

Not placed at a step:
Other members. Genes: SAMN05660199_04021 (A0A1H0T2R3)
